Urea degradation in Thermogemmatispora tikiterensis

Class: Nitrogen metabolism. Proteins placed by automatic annotation (unreviewed entries).

Sub-pathway: CO(2) and NH(3) from urea (urease route)
Step 1 of 1: urease (EC 3.5.1.5). Genes: ureA (A4R35_19910, A0A328VJG3), ureC (A4R35_19900, A0A328VRH2), ureB (A4R35_19905, A0A328VUP6)
  urea + 2 H2O + H(+) = hydrogencarbonate + 2 NH4(+) [RHEA:20557]
